AGORA2 Enterococcus gallinarum ERR2221324: Nucleotide interconversion
Organism: Enterococcus gallinarum ERR2221324
51 reactions and 28 genes.

1. 2,3-Cyclic UMP 3-nucleotidohydrolase (23PDE2), EC 3.1.4.16
   2,3-cyclic UMP(1-) + Water → 3-UMP(2-) + proton  (cytosol)
   Genes: ERR2221324.contigs.RAST.CDS.531

2. 2,3-Cyclic CMP 3-nucleotidohydrolase (23PDE4), EC 3.1.4.16
   2,3-Cyclic CMP + Water → 3-cmp + proton  (cytosol)
   Genes: ERR2221324.contigs.RAST.CDS.531

3. 2,3-Cyclic AMP 3-nucleotidohydrolase (23PDE7), EC 3.1.4.16
   2,3-Cyclic AMP + Water → 3-AMP(2-) + proton  (cytosol)
   Genes: ERR2221324.contigs.RAST.CDS.531

4. 2,3-Cyclic GMP 3-nucleotidohydrolase (23PDE9), EC 3.1.4.16
   2,3-Cyclic GMP + Water → 3-GMP + proton  (cytosol)
   Genes: ERR2221324.contigs.RAST.CDS.531

5. Adenylate Kinase (ADK1), EC 2.7.4.3
   AMP + ATP ⇌ 2 ADP  (cytosol)
   Genes: ERR2221324.contigs.RAST.CDS.1907

6. Adenylate Cyclase (ADNCYC), EC 4.6.1.1
   ATP → 3,5-cyclic AMP(1-) + Diphosphate  (cytosol)
   Genes: ERR2221324.contigs.RAST.CDS.1065 or ERR2221324.contigs.RAST.CDS.1065

7. ADPribose Diphosphatase (ADPRDP), EC 3.6.1.13
   ADPribose + Water → AMP + 2 proton + alpha-D-Ribose 5-phosphate  (cytosol)
   Genes: ERR2221324.contigs.RAST.CDS.448

8. 3, 5-Bisphosphate Nucleotidase (BPNT), EC 3.1.3.7, 3.1.3.97
   Water + adenosine 3,5-bismonophosphate(4-) → AMP + hydrogenphosphate  (cytosol)

9. ATPcytidine 5-Phosphotransferase (CYTDK1), EC 2.7.1.213, 2.7.1.48
   ATP + Cytidine → ADP + CMP + proton  (cytosol)
   Genes: ERR2221324.contigs.RAST.CDS.488

10. cytidine kinase (GTP) (CYTDK2), EC 2.7.1.213, 2.7.1.48
   Cytidine + GTP → CMP + GDP + proton  (cytosol)
   Genes: ERR2221324.contigs.RAST.CDS.488

11. ITPcytidine 5-phosphotransferase (CYTDK3), EC 2.7.4.14
   Cytidine + ITP(3-) → CMP + proton + IDP(3-)  (cytosol)
   Genes: ERR2221324.contigs.RAST.CDS.1503

12. Cytidylate Kinase (CMP) (CYTK1), EC 2.7.4.14, 2.7.4.25
   ATP + CMP ⇌ ADP + CDP  (cytosol)
   Genes: ERR2221324.contigs.RAST.CDS.1503

13. Nucleoside-Diphosphate Kinase (ATP:CDP) (NDPK3), EC 2.7.4.6
   ATP + CDP ⇌ ADP + CTP  (cytosol)

14. ribonucleoside-triphosphate reductase (CTP) (RNTR3), EC 1.17.4.2
   CTP + Reduced thioredoxin → dCTP + Water + Oxidized thioredoxin  (cytosol)
   Genes: ERR2221324.contigs.RAST.CDS.1121

15. Ribonucleoside-Diphosphate Reductase (CDP) (RNDR3), EC 1.17.4.1
   CDP + Reduced thioredoxin → dCDP + Water + Oxidized thioredoxin  (cytosol)
   Genes: ERR2221324.contigs.RAST.CDS.170 and ERR2221324.contigs.RAST.CDS.171 and ERR2221324.contigs.RAST.CDS.212

16. Cytidylate Kinase (dCMP) (CYTK2), EC 2.7.4.13, 2.7.4.14, 2.7.4.25
   ATP + dCMP ⇌ ADP + dCDP  (cytosol)
   Genes: ERR2221324.contigs.RAST.CDS.1503

17. Deoxyadenosine Deaminase (DADA), EC 3.5.4.4
   2-deoxyadenosine + Water + proton → Deoxyinosine + Ammonium  (cytosol)
   Genes: ERR2221324.contigs.RAST.CDS.241 or ERR2221324.contigs.RAST.CDS.2890

18. Deoxyadenosine Kinase (DADNK), EC 2.7.1.145, 2.7.1.74, 2.7.1.76
   ATP + 2-deoxyadenosine → ADP + dAMP(2-) + proton  (cytosol)
   Genes: (ERR2221324.contigs.RAST.CDS.3075 or ERR2221324.contigs.RAST.CDS.562) and (ERR2221324.contigs.RAST.CDS.562 or ERR2221324.contigs.RAST.CDS.3075)

19. ATP:AMP Phosphotransferase Ec:2.7.4.11 (r0345)
   ATP + dAMP(2-) ⇌ ADP + dADP  (cytosol)
   Genes: ERR2221324.contigs.RAST.CDS.1907

20. guanylate kinase (GMPdATP) (GK2), EC 2.7.4.8
   dATP + GMP ⇌ dADP + GDP  (cytosol)
   Genes: ERR2221324.contigs.RAST.CDS.1648

21. Deoxyuridine Kinase (ATP:Deoxyuridine) (DURIK1), EC 2.7.1.145, 2.7.1.21
   ATP + Deoxyuridine → ADP + dUMP + proton  (cytosol)
   Genes: ERR2221324.contigs.RAST.CDS.468

22. Thymidylate Synthase (TMDS), EC 2.1.1.45
   dUMP + 5,10-Methylenetetrahydrofolate → 7,8-Dihydrofolate + dTMP  (cytosol)
   Genes: ERR2221324.contigs.RAST.CDS.1325

23. DTMP Kinase (DTMPK), EC 2.7.4.12, 2.7.4.13, 2.7.4.9
   ATP + dTMP → ADP + dTDP  (cytosol)
   Genes: ERR2221324.contigs.RAST.CDS.1108

24. Nucleoside-Diphosphate Kinase (ATP:dTDP) (NDPK4), EC 2.7.4.6
   ATP + dTDP ⇌ ADP + dTTP  (cytosol)

25. Deoxyuridine Phosphorylase (DURIPP), EC 2.4.2.1, 2.4.2.2, 2.4.2.3, 2.4.2.4
   Deoxyuridine + hydrogenphosphate ⇌ 2-Deoxy-D-ribose 1-phosphate + uracil  (cytosol)
   Genes: (ERR2221324.contigs.RAST.CDS.1870 or ERR2221324.contigs.RAST.CDS.1871) or ERR2221324.contigs.RAST.CDS.1862

26. Guanosine ribohydrolase (GNNUC), EC 3.2.2.1
   Guanosine + Water → Guanine + D-ribose  (cytosol)
   Genes: ERR2221324.contigs.RAST.CDS.3279

27. Inosine hydrolase (INSH), EC 3.2.2.8
   Water + Inosine → Hypoxanthine + D-ribose  (cytosol)
   Genes: ERR2221324.contigs.RAST.CDS.3279

28. Nucleoside-Diphosphate Kinase (ATP:GDP) (NDPK1), EC 2.7.4.6
   ATP + GDP ⇌ ADP + GTP  (cytosol)

29. Nucleoside-Diphosphate Kinase (ATP:UDP) (NDPK2), EC 2.7.4.6
   ATP + UDP ⇌ ADP + UTP  (cytosol)

30. CTP Synthase (NH3) (CTPS1), EC 6.3.4.2
   ATP + Ammonium + UTP → ADP + CTP + 2 proton + hydrogenphosphate  (cytosol)
   Genes: ERR2221324.contigs.RAST.CDS.117

31. UTPcytidine 5-phosphotransferase (CYTDK4), EC 2.7.1.48
   Cytidine + UTP → CMP + proton + UDP  (cytosol)
   Genes: ERR2221324.contigs.RAST.CDS.488

32. ribonucleoside-triphosphate reductase (UTP) (RNTR4), EC 1.17.4.2
   Reduced thioredoxin + UTP → dUTP + Water + Oxidized thioredoxin  (cytosol)
   Genes: ERR2221324.contigs.RAST.CDS.1121

33. Purine-Nucleoside Phosphorylase (Adenosine) (PUNP1), EC 2.4.2.1
   Adenosine + hydrogenphosphate ⇌ Adenine + alpha-D-Ribose 1-phosphate  (cytosol)
   Genes: ERR2221324.contigs.RAST.CDS.1870 or ERR2221324.contigs.RAST.CDS.1871

34. Purine-Nucleoside Phosphorylase (Xanthosine) (PUNP7), EC 2.4.2.-, 2.4.2.1
   hydrogenphosphate + xanthosine ⇌ alpha-D-Ribose 1-phosphate + Xanthine  (cytosol)
   Genes: ERR2221324.contigs.RAST.CDS.1871 or ERR2221324.contigs.RAST.CDS.1870

35. Ribonucleoside-Diphosphate Reductase (ADP) (RNDR1), EC 1.17.4.1
   ADP + Reduced thioredoxin → dADP + Water + Oxidized thioredoxin  (cytosol)
   Genes: ERR2221324.contigs.RAST.CDS.171 and ERR2221324.contigs.RAST.CDS.170 and ERR2221324.contigs.RAST.CDS.212

36. Ribonucleoside-Diphosphate Reductase (GDP) (RNDR2), EC 1.17.4.1
   GDP + Reduced thioredoxin → dGDP + Water + Oxidized thioredoxin  (cytosol)
   Genes: ERR2221324.contigs.RAST.CDS.212 and ERR2221324.contigs.RAST.CDS.171 and ERR2221324.contigs.RAST.CDS.170

37. Deoxyguanylate Kinase (dGMP:ATP) (DGK1), EC 2.7.4.12, 2.7.4.13, 2.7.4.8
   ATP + dGMP ⇌ ADP + dGDP  (cytosol)
   Genes: ERR2221324.contigs.RAST.CDS.1648

38. Ribonucleoside-Diphosphate Reductase (UDP) (RNDR4), EC 1.17.4.1
   Reduced thioredoxin + UDP → dUDP + Water + Oxidized thioredoxin  (cytosol)
   Genes: ERR2221324.contigs.RAST.CDS.171 and ERR2221324.contigs.RAST.CDS.170 and ERR2221324.contigs.RAST.CDS.212

39. ribonucleoside-triphosphate reductase (ATP) (RNTR1), EC 1.17.4.2
   ATP + Reduced thioredoxin → dATP + Water + Oxidized thioredoxin  (cytosol)
   Genes: ERR2221324.contigs.RAST.CDS.1121

40. ribonucleoside-triphosphate reductase (GTP) (RNTR2), EC 1.17.4.2
   GTP + Reduced thioredoxin → dGTP + Water + Oxidized thioredoxin  (cytosol)
   Genes: ERR2221324.contigs.RAST.CDS.1121

41. Nucleoside triphosphate tripolyhydrolase (NTPTP1), EC 3.1.5.1
   dGTP + Water → Deoxyguanosine + triphosphate(5-)  (cytosol)
   Genes: ERR2221324.contigs.RAST.CDS.80

42. ATP:Deoxyguanosine 5-Phosphotransferase (r0456), EC 2.7.1.113
   ATP + Deoxyguanosine → ADP + dGMP + proton  (cytosol)
   Genes: (ERR2221324.contigs.RAST.CDS.3075 or ERR2221324.contigs.RAST.CDS.562) and (ERR2221324.contigs.RAST.CDS.3075 or ERR2221324.contigs.RAST.CDS.562)

43. adenylate kinase (Inorganic triphosphate) (ADK2), EC 2.7.4.3
   AMP + triphosphate(5-) ⇌ ADP + Diphosphate  (cytosol)
   Genes: ERR2221324.contigs.RAST.CDS.1907

44. Thymidine Kinase (ATP:Thymidine) (TMDK1), EC 2.7.1.145, 2.7.1.21
   ATP + Thymidine → ADP + dTMP + proton  (cytosol)
   Genes: ERR2221324.contigs.RAST.CDS.468

45. UMP Kinase (UMPK), EC 2.7.4.14, 2.7.4.22, 2.7.4.4
   ATP + UMP ⇌ ADP + UDP  (cytosol)

46. Xanthosine hydrolase (XTSNH), EC 3.2.2.8
   Water + xanthosine → D-ribose + Xanthine  (cytosol)
   Genes: ERR2221324.contigs.RAST.CDS.3279

47. Adenylosuccinate Synthase (ADSS), EC 6.3.4.4
   L-aspartate + GTP + IMP → N6-(1,2-Dicarboxyethyl)-AMP + GDP + 2 proton + hydrogenphosphate  (cytosol)
   Genes: ERR2221324.contigs.RAST.CDS.845

48. Guanylate Kinase (GMP:ATP) (GK1), EC 2.7.4.8
   ATP + GMP ⇌ ADP + GDP  (cytosol)
   Genes: ERR2221324.contigs.RAST.CDS.1648

49. GMP Reductase (GMPR), EC 1.7.1.7
   GMP + 2 proton + Nicotinamide adenine dinucleotide phosphate - reduced → IMP + Nicotinamide adenine dinucleotide phosphate + Ammonium  (cytosol)
   Genes: ERR2221324.contigs.RAST.CDS.1204

50. IMP Dehydrogenase (IMPD), EC 1.1.1.205
   Water + IMP + Nicotinamide adenine dinucleotide → proton + Nicotinamide adenine dinucleotide - reduced + Xanthosine 5-phosphate  (cytosol)
   Genes: ERR2221324.contigs.RAST.CDS.876

51. GMP Synthase (GMPS2), EC 6.3.5.2
   ATP + L-glutamine + Water + Xanthosine 5-phosphate → AMP + L-glutamate + GMP + 2 proton + Diphosphate  (cytosol)
   Genes: ERR2221324.contigs.RAST.CDS.1858

Genes: ERR2221324.contigs.RAST.CDS.531, ERR2221324.contigs.RAST.CDS.1907, ERR2221324.contigs.RAST.CDS.1065, ERR2221324.contigs.RAST.CDS.448, ERR2221324.contigs.RAST.CDS.845, ERR2221324.contigs.RAST.CDS.117, ERR2221324.contigs.RAST.CDS.488, ERR2221324.contigs.RAST.CDS.1503, ERR2221324.contigs.RAST.CDS.241, ERR2221324.contigs.RAST.CDS.2890, ERR2221324.contigs.RAST.CDS.3075, ERR2221324.contigs.RAST.CDS.562, ERR2221324.contigs.RAST.CDS.1648, ERR2221324.contigs.RAST.CDS.1108, ERR2221324.contigs.RAST.CDS.468, ERR2221324.contigs.RAST.CDS.1870, ERR2221324.contigs.RAST.CDS.1871, ERR2221324.contigs.RAST.CDS.1862, ERR2221324.contigs.RAST.CDS.1204, ERR2221324.contigs.RAST.CDS.1858, ERR2221324.contigs.RAST.CDS.3279, ERR2221324.contigs.RAST.CDS.876, ERR2221324.contigs.RAST.CDS.80, ERR2221324.contigs.RAST.CDS.171, ERR2221324.contigs.RAST.CDS.170, ERR2221324.contigs.RAST.CDS.212, ERR2221324.contigs.RAST.CDS.1121, ERR2221324.contigs.RAST.CDS.1325